Protoheme biosynthesis in Luteimicrobium subarcticum

Class: Porphyrin-containing compound metabolism. Proteins placed by automatic annotation (unreviewed entries).

Member: coproporphyrin ferrochelatase (EC 4.99.1.9). Genes: cpfC (CLV34_1690, A0A2M8WTC5)
  Fe-coproporphyrin III + 2 H(+) = coproporphyrin III + Fe(2+) [RHEA:49572]
